guanosine nucleotides degradation I in Chrysoparadoxa australica
Subsystem of phaeogem Chrysoparadoxa australica, a genome-scale metabolic model of Chrysoparadoxa australica. It holds 3 reactions and 25 genes.

- GMP + H2O → guanosine + phosphate in the cytosol. Guanosine 5'-monophosphate phosphohydrolase, encoded by (C_australica_Contig_789_2_1) or (C_australica_Contig_95_13_1) or (C_australica_Contig_139_16_2) or (C_australica_Contig_15_2_1) or (C_australica_Contig_566_13_1) or (C_australica_Contig_56_6_2) or (C_australica_Contig_6552_1_1) or (C_australica_Contig_5154_1_1) or (C_australica_Contig_2923_2_1) or (C_australica_Contig_9640_1_1) or (C_australica_Contig_5021_1_1) or (C_australica_Contig_4963_1_1) or (C_australica_Contig_18107_1_1).
- xanthosine + H2O → D-ribofuranose + xanthine in the cytosol. purine nucleosidase, encoded by (C_australica_Contig_345_2_1) or (C_australica_Contig_421_4_1) or (C_australica_Contig_509_4_1) or (C_australica_Contig_20421_1_1).
- xanthine + NAD+ + H2O ⇌ urate + NADH + H+ in the cytosol. xanthine:NAD+ oxidoreductase, encoded by (C_australica_Contig_3161_2_1 and C_australica_Contig_4690_2_1 and C_australica_Contig_6480_1_1) or (C_australica_Contig_2714_3_1) or (C_australica_Contig_8152_1_1 and C_australica_Contig_2858_1_1) or (C_australica_Contig_1067_4_2) or (C_australica_Contig_3284_1_1).

Genes: C_australica_Contig_789_2_1, C_australica_Contig_95_13_1, C_australica_Contig_139_16_2, C_australica_Contig_15_2_1, C_australica_Contig_566_13_1, C_australica_Contig_56_6_2, C_australica_Contig_6552_1_1, C_australica_Contig_5154_1_1, C_australica_Contig_2923_2_1, C_australica_Contig_9640_1_1, C_australica_Contig_5021_1_1, C_australica_Contig_4963_1_1, C_australica_Contig_18107_1_1, C_australica_Contig_345_2_1, C_australica_Contig_421_4_1, C_australica_Contig_509_4_1, C_australica_Contig_20421_1_1, C_australica_Contig_3161_2_1, C_australica_Contig_4690_2_1, C_australica_Contig_6480_1_1, C_australica_Contig_2714_3_1, C_australica_Contig_8152_1_1, C_australica_Contig_2858_1_1, C_australica_Contig_1067_4_2, C_australica_Contig_3284_1_1